# Non-homologous end-joining - Orrella dioscoreae
KEGG pathway odi03450
Organism: Orrella dioscoreae (Prokaryotes > Bacteria > Betaproteobacteria > Orrella)
Derived from the reference map by orthology, which does not show that the pathway is active here.
Class: Genetic Information Processing > Replication and repair

Nonhomologous end joining (NHEJ) eliminates DNA double-strand breaks (DSBs) by direct ligation. NHEJ involves binding of the KU heterodimer to double-stranded DNA ends, recruitment of DNA-PKcs (MRX complex in yeast), processing of ends, and recruitment of the DNA ligase IV (LIG4)-XRCC4 complex, which brings about ligation. A recent study shows that bacteria accomplish NHEJ using just two proteins (Ku and DNA ligase), whereas eukaryotes require many factors. NHEJ repairs DSBs at all stages of the cell cycle, bringing about the ligation of two DNA DSBs without the need for sequence homology, and so is error-prone.

## Genes
ODI_R4157: ATP-dependent DNA ligase clustered with Ku protein, LigD [K01971; EC 6.5.1.1]
ODI_R4158: Ku domain protein [K10979]
